UDP-N-acetyl-alpha-D-glucosamine biosynthesis in Aeromonas simiae

Class: Nucleotide-sugar biosynthesis. Proteins placed by automatic annotation (unreviewed entries).

Sub-pathway: UDP-N-acetyl-alpha-D-glucosamine from N-acetyl-alpha-D-glucosamine 1-phosphate
Step 1 of 1: UDP-N-acetylglucosamine diphosphorylase (EC 2.7.7.23); glucosamine-1-phosphate N-acetyltransferase (EC 2.3.1.157). Genes: glmU (FE240_17875, A0A5J6X1L0)
  N-acetyl-alpha-D-glucosamine 1-phosphate + UTP + H(+) = UDP-N-acetyl-alpha-D-glucosamine + diphosphate [RHEA:13509]
  alpha-D-glucosamine 1-phosphate + acetyl-CoA = N-acetyl-alpha-D-glucosamine 1-phosphate + CoA + H(+) [RHEA:13725]
